Type VII secretion system in Nosocomiicoccus ampullae DSM 19163

Genome GCF_019357495.1 (Bacilli); 1 of 11 orthologous groups present.

- EccE, Type VII secretion system protein EccE (COG6050): KPF49_RS05880 (WP_183674979.1, 131 aa)
Not found in this genome: EccA (COG1223), EccB (COG6049), EccC (COG6062), EspE (COG6052), EspF (COG6053), EspG (COG6054), EspH (COG6055), EspJ (COG6056), EspK (COG6057), EssA (COG6051)
